A KEGG organism pathway
Organism: Tsukamurella paurometabola (Prokaryotes > Bacteria > Actinomycetota > Tsukamurella)
Projected from a reference pathway through KEGG orthologs, so not all of it need apply to this organism.

[Reaction sequence 1]
Step 1: Sulfate <=> Adenylyl sulfate. ATP + Sulfate <=> Diphosphate + Adenylyl sulfate (R00529, EC 2.7.7.4). Catalysed by bifunctional enzyme CysN/CysC: Tpau_3334, Tpau_3593; sulfate adenylyltransferase subunit 1: Tpau_2774; sulfate adenylyltransferase subunit 2: Tpau_2773, Tpau_3333, Tpau_3594.
Step 2: Adenylyl sulfate => 3'-Phosphoadenylyl sulfate. ATP + Adenylyl sulfate <=> ADP + 3'-Phosphoadenylyl sulfate (R00509, EC 2.7.1.25). Catalysed by bifunctional enzyme CysN/CysC: Tpau_3334, Tpau_3593.
Step 3: 3'-Phosphoadenylyl sulfate => Sulfite. Thioredoxin + 3'-Phosphoadenylyl sulfate <=> Thioredoxin disulfide + Sulfite + Adenosine 3',5'-bisphosphate (R02021, EC 1.8.4.8). Catalysed by phosphoadenosine phosphosulfate reductase: Tpau_2772.
Step 4: Sulfite <=> Hydrogen sulfide. Hydrogen sulfide + 3 NADP+ + 3 H2O <=> Sulfite + 3 NADPH + 3 H+ (R00858, EC 1.8.1.2). Catalysed by sulfite reductase (NADPH) flavoprotein alpha-component: Tpau_1381. Alternatively: Hydrogen sulfide + 6 Oxidized ferredoxin + 3 H2O <=> Sulfite + 6 Reduced ferredoxin + 6 H+ (R00859, EC 1.8.7.1). Catalysed by sulfite reductase (ferredoxin): Tpau_2771.

[Further reactions]
- O-Acetyl-L-serine + Hydrogen sulfide => L-Cysteine. O-Acetyl-L-serine + Hydrogen sulfide <=> L-Cysteine + Acetate (R00897, EC 2.5.1.47). Catalysed by cysteine synthase: Tpau_0695.
- Thiosulfate => Tetrathionate. 2 Thiosulfate + Decylubiquinone <=> Tetrathionate + Decylubiquinol (R07177, EC 1.8.5.2). Catalysed by thiosulfate dehydrogenase (quinone) large subunit: Tpau_2013.
- 3'-Phosphoadenylyl sulfate => Adenylyl sulfate. 3'-Phosphoadenylyl sulfate + H2O <=> Adenylyl sulfate + Orthophosphate (R00508, EC 3.1.3.7). Catalysed by 3'(2'), 5'-bisphosphate nucleotidase: Tpau_3350.
- O-Succinyl-L-homoserine + Hydrogen sulfide => Succinate + L-Homocysteine. O-Succinyl-L-homoserine + Hydrogen sulfide <=> L-Homocysteine + Succinate (R01288, EC 2.5.1.48, 2.5.1.-). Catalysed by cystathionine gamma-synthase: Tpau_3151; O-succinylhomoserine sulfhydrylase: Tpau_0536.
- Hydrogen sulfide => Polysulfide. n Hydrogen sulfide + n Quinone <=> Polysulfide + n Hydroquinone (R10152, EC 1.8.5.4). Catalysed by sulfide:quinone oxidoreductase: Tpau_0105.
- Thiosulfate => Sulfite. Thiosulfate + Cyanide ion <=> Sulfite + Thiocyanate (R01931, EC 2.8.1.1). Catalysed by thiosulfate/3-mercaptopyruvate sulfurtransferase: Tpau_1034, Tpau_3051, Tpau_3547.
- L-Homoserine => O-Succinyl-L-homoserine. Succinyl-CoA + L-Homoserine <=> CoA + O-Succinyl-L-homoserine (R01777, EC 2.3.1.46). Catalysed by homoserine O-acetyltransferase/O-succinyltransferase: Tpau_0944.
- Alkanesulfonate => Sulfite. Alkanesulfonate + Reduced FMN + Oxygen <=> Aldehyde + FMN + Sulfite + H2O (R07210, EC 1.14.14.5). Catalysed by FMN reductase: Tpau_2005; alkanesulfonate monooxygenase: Tpau_1372.
- Dimethyl sulfone => Methanesulfonic acid. Dimethyl sulfone + 2 Reduced FMN + 2 Oxygen <=> Methanesulfonic acid + Formaldehyde + 2 FMN + 2 H2O (R10203, EC 1.14.14.35). Catalysed by dimethylsulfone monooxygenase: Tpau_1371.
- Methanesulfonic acid => Sulfite. Methanesulfonic acid + Reduced FMN + Oxygen <=> FMN + Sulfite + H2O + Formaldehyde (R10206, EC 1.14.14.34, 1.14.14.5). Catalysed by FMN reductase: Tpau_2005; alkanesulfonate monooxygenase: Tpau_1372.

[Other genes on the map]
- Tpau_2777: sulfate ABC transporter, ATPase subunit [K02045; EC 7.3.2.3]
- Tpau_2779: sulfate/thiosulfate transport system permease protein [K02046]
- Tpau_2778: sulfate/thiosulfate transport system permease protein [K02047]
- Tpau_3136: ABC transporter related protein [K10831; EC 7.6.2.7]
- Tpau_3137: taurine transport system substrate-binding protein [K15551]
- Tpau_3138: taurine transport system permease protein [K15552]
- Tpau_2978: sulfonate transport system substrate-binding protein [K15553]
- Tpau_2979: sulfonate transport system permease protein [K15554]
- Tpau_2980: ABC transporter related protein [K15555; EC 7.6.2.14]
- Tpau_2780: sulfate/thiosulfate transport system substrate-binding protein [K23163]

Name of this pathway: Sulfur metabolism - Tsukamurella paurometabola
KEGG pathway tpr00920
Class: Metabolism > Energy metabolism

[Modules complete in this genome]
- Assimilatory sulfate reduction, sulfate => H2S (M00176)
